Lysine biosynthesis in Psychromonas ingrahamii 37

Genome GCF_000015285.1 (Gammaproteobacteria); 11 of 12 orthologous groups present.

- MetL1, Aspartate kinase (COG0527; EC 2.7.2.4): PING_RS06730 (WP_011769665.1, 820 aa), PING_RS17450 (WP_011771617.1, 410 aa)
  L-aspartate + ATP = 4-phospho-L-aspartate + ADP
- Asd, Aspartate-semialdehyde dehydrogenase (COG0136; EC 1.2.1.11): PING_RS10335 (WP_011770318.1, 360 aa), PING_RS16525 (WP_011771445.1, 370 aa)
  L-aspartate 4-semialdehyde + phosphate + NADP(+) = 4-phospho-L-aspartate + NADPH + H(+)
- DapA, 4-hydroxy-tetrahydrodipicolinate synthase (COG0329; EC 4.3.3.7): PING_RS09695 (WP_011770197.1, 293 aa)
  L-aspartate 4-semialdehyde + pyruvate = (2S,4S)-4-hydroxy-2,3,4,5-tetrahydrodipicolinate + H2O + H(+)
- DapB, 4-hydroxy-tetrahydrodipicolinate reductase (COG0289; EC 1.17.1.8): PING_RS18810 (WP_011771879.1, 243 aa)
  (1) (S)-2,3,4,5-tetrahydrodipicolinate + NAD(+) + H2O = (2S,4S)-4-hydroxy-2,3,4,5-tetrahydrodipicolinate + NADH + H(+). (2) (S)-2,3,4,5-tetrahydrodipicolinate + NADP(+) + H2O = (2S,4S)-4-hydroxy-2,3,4,5-tetrahydrodipicolinate + NADPH + H(+)
- DapD, Tetrahydrodipicolinate N-succinyltransferase (COG2171; EC 2.3.1.117): PING_RS05585 (WP_011769454.1, 342 aa)
  (S)-2,3,4,5-tetrahydrodipicolinate + succinyl-CoA + H2O = (S)-2-succinylamino-6-oxoheptanedioate + CoA
- AbgB, N-acetyldiaminopimelate deacetylase (COG1473; EC 3.5.1.47): PING_RS10505 (WP_011770348.1, 382 aa)
  N-acetyl-(2S,6S)-2,6-diaminopimelate + H2O = (2S,6S)-2,6-diaminopimelate + acetate
- DapF, Diaminopimelate epimerase (COG0253; EC 5.1.1.7): PING_RS00235 (WP_011768473.1, 275 aa), PING_RS17195 (WP_011771573.1, 382 aa)
  (2S,6S)-2,6-diaminopimelate = meso-2,6-diaminopimelate
- LysA, Diaminopimelate decarboxylase (COG0019; EC 4.1.1.20): PING_RS00240 (WP_011768474.1, 421 aa), PING_RS07470 (WP_011769793.1, 392 aa), PING_RS11805 (WP_011770591.1, 376 aa)
  meso-2,6-diaminopimelate + H(+) = L-lysine + CO2
- ARO8, 2-aminoadipate aminotransferase (COG1167; EC 2.6.1.39): PING_RS00275 (WP_011768479.1, 490 aa), PING_RS03015 (WP_011768982.1, 499 aa)
  L-2-aminoadipate + 2-oxoglutarate = 2-oxoadipate + L-glutamate
- LysX, LysW-2-aminoadipate ligase (COG0189; EC 6.3.2.43): PING_RS06790 (WP_011769677.1, 318 aa), PING_RS11970 (WP_011770623.1, 296 aa), PING_RS12675 (WP_011770749.1, 484 aa), PING_RS12680 (WP_011770750.1, 320 aa), PING_RS14585 (WP_011771088.1, 302 aa)
  [amino-group carrier protein]-C-terminal-L-glutamate + L-2-aminoadipate + ATP = [amino-group carrier protein]-C-terminal-N-(1,4-dicarboxybutan-1-yl)-L-glutamine + ADP + phosphate + H(+)
- Saccharopine reductase, EC 1.5.1.10 (COG1748): PING_RS11800 (WP_011770590.1, 405 aa)
Not found in this genome: Lys2b (COG3320)
